Target: Fam219a
Organism: Rattus norvegicus (translated from human by orthology)
Identifier: D4AAI7

Regulation collected from pathway and interaction resources:
1. A0A0G2JSI8 regulates transcription of Fam219a [HTRIdb; PMID 20610535]
2. Binding partners, no direction known: A6HZB5 [HPRD, SPIKE; PMID 16169070]; A6JWI9 [HINT, HPRD, SPIKE; PMID 33961781, 16169070]; Wwc1 [HPRD, SPIKE; PMID 16169070, 17145710]